# Protein biosynthesis > translation initiation > Pre-Initiation Complex (PIC) module > eIF2 Met-tRNA binding factor activity > eIF2 Met-tRNA binding factor complex > component eIF2-alpha

Organism: Salvia bowleyana
Source: MapMan bin assignment (PLAZA 5.0)

Genes assigned to this bin (2):
- SalBow3G3445
- SalBow3G4231

Identifier: 17.4.1.2.1.1
Parent bin: Protein biosynthesis > translation initiation > Pre-Initiation Complex (PIC) module > eIF2 Met-tRNA binding factor activity > eIF2 Met-tRNA binding factor complex
